Gut microbiome atlas model msp_0566: Butanoate metabolism
Organism: unclassified Clostridiales 5 (metagenomic species pangenome msp_0566)
9 reactions.
The model file names no subsystems; reactions are grouped by the subsystem or pathway that their identifiers have in BiGG, VMH, KEGG or MetaCyc, so a group may be only a fragment of its pathway.

- NADH + H+ + 4-Oxobutanoate -> NAD + 4-Hydroxybutanoate in the cytosol. 4-Hydroxybutanoate:NAD+ oxidoreductase (EC 1.1.1.61), no gene assigned.
- Acetyl-CoA + 4-Hydroxybutanoate <-> Acetate + 4-Hydroxybutyryl-CoA in the cytosol. acetyl-CoA: 4-hydroxybutanoate CoA transferase (EC 2.8.3.-), no gene assigned.
- Acetate + Butyryl-CoA -> Acetyl-CoA + Butyrate in the cytosol. Butanoyl-CoA:acetate CoA-transferase (EC 2.8.3.8), no gene assigned.
- 4-Hydroxybutyryl-CoA <-> H2O + 3-Butenoyl-CoA in the cytosol. 4-hydroxybutyryl-CoA dehydratase (EC 4.2.1.120), no gene assigned.
- 3-Butenoyl-CoA <-> Crotonyl-CoA in the cytosol. Vinylacetyl-CoA delta3-delta2-isomerase (EC 5.3.3.3), no gene assigned.
- NADH + H+ + DTYL -> NAD + ACTN in the cytosol. Acetoin:NAD+ oxidoreductase (EC 1.1.1.5, 1.1.1.4), no gene assigned.
- NADH + H+ + ACTN -> NAD + (S,S)-2,3-Butanediol in the cytosol. (S,S)-Butane-2,3-diol:NAD+ oxidoreductase (EC 1.1.1.76), no gene assigned.
- NAD + BDOH <-> NADH + H+ + ACTN in the cytosol. (R,R)-Butane-2,3-diol:NAD+ oxidoreductase (EC 1.1.1.4), no gene assigned.
- H2O + NAD + 3-Butyn-1-al -> NADH + 2 H+ + 3-Butynoate in the cytosol. 3-Butyn-1-al:NAD+ oxidoreductase (EC 1.2.1.3), no gene assigned.